Pathway: Nicotinate and nicotinamide metabolism - Streptococcus merionis
KEGG pathway smen00760
Organism: Streptococcus merionis (Prokaryotes > Bacteria > Bacilli > Streptococcus)
The steps and any description are KEGG's general ones. This genome's genes are matched to them by orthology.
Class: Metabolism > Metabolism of cofactors and vitamins

## Reactions
- Nicotinate D-ribonucleotide <=> Deamino-NAD+. ATP + Nicotinate D-ribonucleotide <=> Diphosphate + Deamino-NAD+ (R03005, EC 2.7.7.18). Catalysed by nicotinate-nucleotide adenylyltransferase: nadD (SAMEA4412692_1415).
- Deamino-NAD+ => NAD+. ATP + Deamino-NAD+ + Ammonia <=> AMP + Diphosphate + NAD+ (R00189, EC 6.3.1.5). Catalysed by NAD+ synthase: nadE (SAMEA4412692_1426).
- Nicotinate D-ribonucleotide <=> Nicotinate. Nicotinate D-ribonucleotide + Diphosphate + ADP + Orthophosphate <=> Nicotinate + 5-Phospho-alpha-D-ribose 1-diphosphate + ATP + H2O + H+ (R01724, EC 6.3.4.21). Catalysed by nicotinate phosphoribosyltransferase: SAMEA4412692_1427.
- Nicotinate D-ribonucleotide => Nicotinate D-ribonucleoside. Nicotinate D-ribonucleotide + H2O <=> Nicotinate D-ribonucleoside + Orthophosphate (R03346, EC 3.1.3.5). Catalysed by 2',3'-cyclic-nucleotide 2'-phosphodiesterase / 3'-nucleotidase / 5'-nucleotidase: yfkN (SAMEA4412692_0992).
- Nicotinate D-ribonucleoside <=> Nicotinate. Nicotinate D-ribonucleoside + Orthophosphate <=> Nicotinate + alpha-D-Ribose 1-phosphate + H+ (R02295, EC 2.4.2.1). Catalysed by purine-nucleoside phosphorylase: punA (SAMEA4412692_0778); purine-nucleoside phosphorylase: deoD2 (SAMEA4412692_0776).
- Nicotinamide D-ribonucleotide <=> NAD+. ATP + Nicotinamide D-ribonucleotide <=> Diphosphate + NAD+ (R00137, EC 2.7.7.18). Catalysed by nicotinate-nucleotide adenylyltransferase: nadD.
- NAD+ => NADP+. ATP + NAD+ <=> ADP + NADP+ (R00104, EC 2.7.1.23). Catalysed by NAD+ kinase: ppnK (SAMEA4412692_0808).
- Nicotinamide D-ribonucleotide => Nicotinamide-beta-riboside. Nicotinamide D-ribonucleotide + H2O <=> Nicotinamide-beta-riboside + Orthophosphate (R02323, EC 3.1.3.5). Catalysed by 2',3'-cyclic-nucleotide 2'-phosphodiesterase / 3'-nucleotidase / 5'-nucleotidase: yfkN.
- Nicotinamide-beta-riboside <=> Nicotinamide. Nicotinamide-beta-riboside + Orthophosphate <=> Nicotinamide + alpha-D-Ribose 1-phosphate (R02294, EC 2.4.2.1). Catalysed by purine-nucleoside phosphorylase: punA; purine-nucleoside phosphorylase: deoD2.
